Organism: Schrenkiella parvula
Source: MapMan bin assignment (PLAZA 5.0)

3-ketoacyl-CoA synthase (22):
Sp1g01150, Sp1g03040, Sp1g06480, Sp1g17330, Sp1g22760, Sp2g08570, Sp2g19440, Sp3g28440, Sp3g29500, Sp3g29550, Sp3g29560, Sp4g06450, Sp4g11490, Sp4g28760, Sp5g10110, Sp5g23600, Sp5g26330, Sp6g37900, Sp7g32030, Sp7g32300, Sp7g32310, SpUn0377_0010

Subgroup 2 (4):
Sp3g05400, Sp3g05410, Sp5g30130, Sp7g34490

MapMan bin: Lipid metabolism > fatty acid biosynthesis > endoplasmic reticulum-localized fatty acid elongase (FAE) system > fatty acid elongation complex > condensing enzyme activities
Identifier: 5.1.6.1.4
Parent bin: Lipid metabolism > fatty acid biosynthesis > endoplasmic reticulum-localized fatty acid elongase (FAE) system > fatty acid elongation complex
Child terms with annotated genes: Lipid metabolism > fatty acid biosynthesis > endoplasmic reticulum-localized fatty acid elongase (FAE) system > fatty acid elongation complex > condensing enzyme activities > 3-ketoacyl-CoA synthase (KCS) (22); Lipid metabolism > fatty acid biosynthesis > endoplasmic reticulum-localized fatty acid elongase (FAE) system > fatty acid elongation complex > condensing enzyme activities > condensing enzyme (ELO) (4)
